Organism: Setaria italica
Source: MapMan bin assignment (PLAZA 5.0)

Genes assigned to this bin (1):
- Seita.5G125900

MapMan bin: Chromatin organisation > post-translational histone modification > histone arginine methylation > TDRD3-TOP3B methyl-arginine reader complex > reader component TDRD3
Identifier: 12.3.4.3.1
Parent bin: Chromatin organisation > post-translational histone modification > histone arginine methylation > TDRD3-TOP3B methyl-arginine reader complex
